Riboflavin biosynthesis in Palleronia sediminis

Class: Cofactor biosynthesis. Proteins placed by automatic annotation (unreviewed entries).

Sub-pathway: 2-hydroxy-3-oxobutyl phosphate from D-ribulose 5-phosphate
Step 1 of 1: 3,4-dihydroxy-2-butanone-4-phosphate synthase (EC 4.1.99.12). Genes: ribB (E2L08_01650, A0A4R6AQ86)
  D-ribulose 5-phosphate = (2S)-2-hydroxy-3-oxobutyl phosphate + formate + H(+) [RHEA:18457]

Sub-pathway: 5-amino-6-(D-ribitylamino)uracil from GTP
Step 1 of 4: GTP cyclohydrolase II (EC 3.5.4.25). Genes: ribA (E2L08_10620, A0A4R6A6N7)
  GTP + 4 H2O = 2,5-diamino-6-hydroxy-4-(5-phosphoribosylamino)-pyrimidine + formate + 2 phosphate + 3 H(+) [RHEA:23704]
Step 2 of 4: diaminohydroxyphosphoribosylaminopyrimidine deaminase (EC 3.5.4.26); 5-amino-6-(5-phosphoribosylamino)uracil reductase (EC 1.1.1.193). Genes: ribD (E2L08_01675, A0A4R6ALP2)
  2,5-diamino-6-hydroxy-4-(5-phosphoribosylamino)-pyrimidine + H2O + H(+) = 5-amino-6-(5-phospho-D-ribosylamino)uracil + NH4(+) [RHEA:21868]
  5-amino-6-(5-phospho-D-ribitylamino)uracil + NADP(+) = 5-amino-6-(5-phospho-D-ribosylamino)uracil + NADPH + H(+) [RHEA:17845]

Sub-pathway: riboflavin from 2-hydroxy-3-oxobutyl phosphate and 5-amino-6-(D-ribitylamino)uracil
Step 1 of 2: 6,7-dimethyl-8-ribityllumazine synthase (EC 2.5.1.78). Genes: ribH (E2L08_01645, A0A4R6AL93)
  (2S)-2-hydroxy-3-oxobutyl phosphate + 5-amino-6-(D-ribitylamino)uracil = 6,7-dimethyl-8-(1-D-ribityl)lumazine + phosphate + 2 H2O + H(+) [RHEA:26152]
